Malonyl-CoA biosynthesis in Lentzea flaviverrucosa

Class: Lipid metabolism. Proteins placed by automatic annotation (unreviewed entries).

Sub-pathway: malonyl-CoA from acetyl-CoA
Step 1 of 1: acetyl-CoA carboxytransferase (EC 2.1.3.15). Genes: SAMN05216195_122102 (A0A1H9XXN2)
  N(6)-carboxybiotinyl-L-lysyl-[protein] + acetyl-CoA = N(6)-biotinyl-L-lysyl-[protein] + malonyl-CoA [RHEA:54728]
